Lymphocyte cytosolic protein 2 (Lcp2, UniProt Q922M0)

Organism: Mus musculus

Reactions it takes part in
High affinity immunoglobulin epsilon receptor + Tyrosine-protein kinase SYK => GRB2-associated-binding protein 2 + 1-phosphatidylinositol 4,5-bisphosphate phosphodiesterase gamma-1 + Phosphatidylinositol 3-kinase + Lymphocyte cytosolic protein 2 + Guanine nucleotide exchange factor VAV3 + Linker for activation of T-cells family member 1
Lymphocyte cytosolic protein 2 => Guanine nucleotide exchange factor VAV3 + 1-phosphatidylinositol 4,5-bisphosphate phosphodiesterase gamma-1

Function
Involved in T-cell antigen receptor mediated signaling.